# Oxidative phosphorylation - Crassaminicella indica
KEGG pathway cras00190
Organism: Crassaminicella indica (Prokaryotes > Bacteria > Clostridia > Crassaminicella)
Derived from the reference map by orthology, which does not show that the pathway is active here.
Class: Metabolism > Energy metabolism

Reactions
Ubiquinone + NADH + H+ => Ubiquinol + NAD+. Ubiquinone + NADH + H+ + 4 H+ <=> Ubiquinol + NAD+ + 4 H+ (R11945, EC 7.1.1.2). Catalysed by NADH-quinone oxidoreductase subunit E: nuoE (KVH43_05380); NADH-quinone oxidoreductase subunit F: nuoF (KVH43_02040), KVH43_05370; NADH-quinone oxidoreductase subunit G: KVH43_05365.

Other genes on the map
KVH43_02995: F0F1 ATP synthase subunit epsilon [K02114]
atpD (KVH43_03000): F0F1 ATP synthase subunit beta [K02112; EC 7.1.2.2, 7.2.2.1]
atpG (KVH43_03005): ATP synthase F1 subunit gamma [K02115]
atpA (KVH43_03010): F0F1 ATP synthase subunit alpha [K02111; EC 7.1.2.2, 7.2.2.1]
KVH43_03015: F0F1 ATP synthase subunit delta [K02113]
atpF (KVH43_03020): F0F1 ATP synthase subunit B [K02109]
atpE (KVH43_03025): ATP synthase F0 subunit C [K02110]
atpB (KVH43_03035): F0F1 ATP synthase subunit A [K02108]
KVH43_08535: putative manganese-dependent inorganic diphosphatase [K15986; EC 3.6.1.1]

Compounds on the reference map, across all species
H2O; ATP; NAD+; NADH; Oxygen; ADP; Orthophosphate; Diphosphate; Succinate; H+; Fumarate; Triphosphate

Modules complete in this genome
F-type ATPase, prokaryotes and chloroplasts (M00157)
